EMBL GEMs Prochlorococcus marinus subsp marinus str CCMP1375 CCMP1375 SS120: Exchange and demand reactions
Organism: Prochlorococcus marinus subsp marinus str CCMP1375 CCMP1375 SS120
61 reactions.

Boundary reactions, extracellular space, both ways: H2O; Meso-2,6-Diaminoheptanedioate; H+; Bicarbonate; L-Alanine; 4-Hydroxy-L-threonine; Chloride; 5-Methylthio-D-ribose; Acetaldehyde; Phosphate; Ammonium; D-Alanine; Glycine; Allantoin; Cys-Gly; Fe3+; L-Lysine; L-Aspartate; Potassium; L-Proline; Benzoate; Calcium; 1,5-Diaminopentane; Citrate; Magnesium; Mn2+; Co2+; Zinc; Succinate; CO2; Cu2+; O2; L-Glutamate; D-Serine; Ethanolamine; Fe2+; Enterochelin; Fe-enterobactin; D-Glucose 1-phosphate; Alpha-D-Galactose 1-phosphate; D-Galactose; Reduced glutathione; D-Glucuronate; Glycerol 3-phosphate; D-Glyceraldehyde; Glycolate; Hydrogen sulfide; D-Mannose 1-phosphate; (R)-Pantothenate; Sulfate; Spermidine; Urea; Salmochelin-S4-Fe-III; Salmochelin-S4; Sulfur; Trehalose; Trithionate.
Boundary reactions, cytosol, leaves the system: 2-Octaprenyl-6-hydroxyphenol; 4-Hydroxy-benzyl alcohol; 5'-deoxyribose; Heme O.